(R)-mevalonate biosynthesis in Hypocryptadius cinnamomeus

Class: Metabolic intermediate biosynthesis. Proteins placed by automatic annotation (unreviewed entries).

Sub-pathway: (R)-mevalonate from acetyl-CoA
Step 2 of 3: hydroxymethylglutaryl-CoA synthase (EC 2.3.3.10). Genes: Hmgcs1 (HYPCIN_R01735, A0A7L2PVF4), Hmgcs2 (HYPCIN_R06876, A0A7L2PVJ9)
  acetoacetyl-CoA + acetyl-CoA + H2O = (3S)-3-hydroxy-3-methylglutaryl-CoA + CoA + H(+) [RHEA:10188]
Step 3 of 3: hydroxymethylglutaryl-CoA reductase (NADPH) (EC 1.1.1.34). Genes: Hmgcr (HYPCIN_R07517, A0A7L2QAQ2)
  (R)-mevalonate + 2 NADP(+) + CoA = (3S)-3-hydroxy-3-methylglutaryl-CoA + 2 NADPH + 2 H(+) [RHEA:15989]
